MapMan bin: Cell cycle > mitosis and meiosis > metaphase to anaphase transition > Anaphase-Promoting Complex/Cyclosome (APC/C)-dependent ubiquitination > APC/C E3 ubiquitin ligase complex > platform subcomplex
Species: Galdieria sulphuraria
Database: MapMan bin assignment (Mercator4 X4, Ensembl Plants 39)
Identifier: 13.3.4.1.1.1
Parent bin: Cell cycle > mitosis and meiosis > metaphase to anaphase transition > Anaphase-Promoting Complex/Cyclosome (APC/C)-dependent ubiquitination > APC/C E3 ubiquitin ligase complex
Child terms with annotated genes: Cell cycle > mitosis and meiosis > metaphase to anaphase transition > Anaphase-Promoting Complex/Cyclosome (APC/C)-dependent ubiquitination > APC/C E3 ubiquitin ligase complex > platform subcomplex > APC1 component (1)

Cell cycle > mitosis and meiosis > metaphase to anaphase transition > Anaphase-Promoting Complex/Cyclosome (APC/C)-dependent ubiquitination > APC/C E3 ubiquitin ligase complex > platform subcomplex > APC1 component (1):
Gasu_42840
